EMBL GEMs Rappaport israeli B08008: genome-scale metabolic model of Rappaport israeli B08008
Built automatically with CarveMe from the RefSeq genome (Machado et al. 2018, PMID 30192979).

The model has 1129 reactions, 914 metabolites and 321 genes. Metabolites by compartment: cytosol 612, periplasm 174, extracellular space 128.
The model file names no subsystems; reactions are grouped by the subsystem or pathway that their identifiers have in BiGG, VMH, KEGG or MetaCyc, so a group may be only a fragment of its pathway.

Subsystems (reactions, genes):
- Exchange and demand reactions: 128, 0
- Glycerophospholipid metabolism: 118, 11
- Transport, Inner Membrane: 92, 19
- Cell Envelope Biosynthesis: 85, 16
- Transport, Outer Membrane Porin: 70, 3
- Cofactor and Prosthetic Group Biosynthesis: 70, 45
- Nucleotide Salvage Pathway: 64, 26
- Transport: 41, 26
- Membrane Lipid Metabolism: 35, 8
- Alternate Carbon Metabolism: 28, 23
- Transport, extracellular: 28, 9
- Purine and Pyrimidine Biosynthesis: 22, 14
- Lipopolysaccharide Biosynthesis / Recycling: 19, 14
- Inorganic Ion Transport and Metabolism: 18, 15
- Tyrosine, Tryptophan, and Phenylalanine Metabolism: 17, 15
- Arginine and proline metabolism: 16, 12
- Glycolysis / Gluconeogenesis: 15, 10
- Methionine Metabolism: 14, 6
- Murein Recycling: 12, 10
- Cysteine Metabolism: 12, 9
- Murein Biosynthesis: 12, 4
- Valine, leucine, and isoleucine metabolism: 11, 4
- PHAs Metabolism: 10, 1
- Transport, Outer Membrane: 10, 3
- Threonine and Lysine Metabolism: 10, 6
- Histidine metabolism: 10, 6
- Membrane Metabolism: 9, 0
- Folate Metabolism: 8, 5
- Pentose phosphate pathway: 8, 5
- Reactions with no subsystem: 7, 5
- 4 hydroxyphenylacetate catabolism: 6, 3
- Citric Acid Cycle: 6, 4
- Alanine and Aspartate Metabolism: 6, 5
- Oxidative Phosphorylation: 6, 4
- Sterol Biosynthesis: 6, 3
- Glycine and Serine Metabolism: 6, 4
- Aromatic Compounds Degradation, B Ketoadipate pathway: 5, 1
- NAD Metabolism: 5, 3
- Pyruvate metabolism: 4, 5
- Fatty Acid Metabolism: 4, 0
- Anaplerotic Reactions: 4, 4
- Amino Acid Metabolism: 3, 2
- Folate biosynthesis: 3, 1
- Glycine, serine, alanine, and threonine metabolism: 3, 2
- Tyrosine metabolism: 2, 1
- Nucleotide Metabolism: 2, 1
- Aromatic Compound degradation: 2, 0
- Butanoate metabolism: 2, 2
- Glycerolipid Synthesis: 2, 1
- Lysine metabolism: 2, 1
- Fatty acid activation: 2, 0
- Phosphate and sulfur: 2, 1
- Glutamate metabolism: 2, 1
- Glyoxylate and dicarboxylate metabolism: 2, 1
- Methylglyoxal Metabolism: 2, 1
- Carbohydrates and related molecules: 2, 0
- Central Metabolism: 2, 1
- Vitamins and Cofactor Biosynthesis: 2, 1
- Biomass and maintenance functions: 2, 1
- Nitrogen metabolism: 2, 0
- Aminosugars metabolism: 1, 0
- Vitamins & Cofactor Biosynthesis: 1, 0
- IMP Biosynthesis: 1, 2
- Redox Metabolism: 1, 1
- ATP-driven transport: 1, 0
- Alternate Carbon and Nitrogen source, Amines and Polyamines Metabolism: 1, 0
- Starch and sucrose metabolism: 1, 1
- Cellulose Metabolism: 1, 0
- Other Amino Acid Metabolism: 1, 1
- Pyrimidine metabolism: 1, 1
- Fatty Acid Degradation: 1, 0
- Fatty acid synthesis: 1, 0
- Methane metabolism: 1, 0
- Membrane bioenergetics: 1, 1
- Galactose metabolism: 1, 0
- DGLU transport: 1, 0
- Glyoxylate Metabolism: 1, 1
- Nicotinate and nicotinamide metabolism: 1, 1
- Other: 1, 0
- Nitrite metabolism: 1, 1
- Aromatic Acid Breakdown: 1, 2
- Propanoate metabolism: 1, 0
- Nucleotides and nucleic acids: 1, 1
- Alternate Carbon source: 1, 0
- Glycine, serine and threonine metabolism: 1, 1
- Oxidoreduction of electron transfer metabolites: 1, 1
- SUCC transport: 1, 1
- Cofactor and Prosthetic Group Metabolism: 1, 2
- Nucleotide interconversion: 1, 0
- Thiamine metabolism: 1, 0
- Tryptophan metabolism: 1, 1

Biomass reaction Biomass reaction: 0.000215957 10-Formyltetrahydrofolate + 0.497466 L-Alanine + 0.000215957 S-Adenosyl-L-methionine + 0.286451 L-Arginine + 0.233442 L-Asparagine + 0.233442 L-Aspartate + 52.4155 ATP + 0.00504062 Calcium + 0.00504062 Chloride + 0.000557809 Coenzyme A + 9.68419e-05 Co2+ + 0.129292 CTP + 0.000686609 Cu2+ + 0.0886878 L-Cysteine + 0.0253397 DATP + 0.0261638 DCTP + 0.0261638 DGTP + 0.0253397 DTTP + 0.000215957 Flavin adenine dinucleotide oxidized + 0.00650293 Fe2+ + 0.00756142 Fe3+ + 0.254849 L-Glutamine + 0.254849 L-Glutamate + 0.59329 Glycine + 0.208303 GTP + 47.0666 H2O + 0.0917461 L-Histidine + 0.281354 L-Isoleucine + 0.189029 Potassium + 0.436303 L-Leucine + 0.332324 L-Lysine + 0.148832 L-Methionine + 0.00840103 Magnesium + 0.000215957 5,10-Methylenetetrahydrofolate + 0.000669178 Mn2+ + 9.68419e-05 Menaquinol 8 + 0.00177318 Nicotinamide adenine dinucleotide + 0.000432883 Nicotinamide adenine dinucleotide phosphate + 0.179414 L-Phenylalanine + 0.214074 L-Proline + 0.000215957 Pyridoxal 5'-phosphate + 0.000215957 Riboflavin + 0.208977 L-Serine + 0.004201 Sulfate + 0.000215957 5,6,7,8-Tetrahydrofolate + 0.000215957 Thiamine diphosphate + 0.245675 L-Threonine + 0.0550478 L-Tryptophan + 0.133541 L-Tyrosine + 0.0968419 Undecaprenyl-diphospho-N-acetylmuramoyl-(N-acetylglucosamine)-L-ala-D-glu-meso-2,6-diaminopimeloyl-D-ala-D-ala + 0.139553 UTP + 0.409798 L-Valine + 0.000330231 Zinc => 52.2462 ADP + 52.2462 H+ + 52.242 Phosphate + 0.749462 Diphosphate